Organism: Thiohalobacter thiocyanaticus. Proteins placed by automatic annotation (unreviewed entries).

Sub-pathway: L-leucine from 3-methyl-2-oxobutanoate
Step 1 of 4: 2-isopropylmalate synthase (EC 2.3.3.13). Genes: leuA (FOKN1_2598, A0A1Z4VUD8), leuA (D6C00_11925, A0A426QLC7)
  3-methyl-2-oxobutanoate + acetyl-CoA + H2O = (2S)-2-isopropylmalate + CoA + H(+) [RHEA:21524]
Step 2 of 4: 3-isopropylmalate dehydratase (EC 4.2.1.33). Genes: leuD (FOKN1_1548, A0A1Z4VR30), leuC (FOKN1_1547, A0A1Z4VR99), leuD (D6C00_01960, A0A426QGI6)
  (2R,3S)-3-isopropylmalate = (2S)-2-isopropylmalate [RHEA:32287]
Step 3 of 4: 3-isopropylmalate dehydrogenase (EC 1.1.1.85). Genes: leuB (FOKN1_1549, A0A1Z4VRW6), leuB (D6C00_01955, A0A426QGH5)
  (2R,3S)-3-isopropylmalate + NAD(+) = 4-methyl-2-oxopentanoate + CO2 + NADH [RHEA:32271]
Step 4 of 4: branched-chain-amino-acid transaminase (EC 2.6.1.42). Genes: ilvE (FOKN1_0607, A0A1Z4VN13)
  L-leucine + 2-oxoglutarate = 4-methyl-2-oxopentanoate + L-glutamate [RHEA:18321]
  L-valine + 2-oxoglutarate = 3-methyl-2-oxobutanoate + L-glutamate [RHEA:24813]
  L-isoleucine + 2-oxoglutarate = (S)-3-methyl-2-oxopentanoate + L-glutamate [RHEA:24801]
Step 4 of 4: branched-chain-amino-acid transaminase (EC 2.6.1.42). Genes: ilvE (D6C00_06445, A0A426QIP4)
  L-valine + 2-oxoglutarate = 3-methyl-2-oxobutanoate + L-glutamate [RHEA:24813]
  L-leucine + 2-oxoglutarate = 4-methyl-2-oxopentanoate + L-glutamate [RHEA:18321]
  L-isoleucine + 2-oxoglutarate = (S)-3-methyl-2-oxopentanoate + L-glutamate [RHEA:24801]

Pathway: L-leucine biosynthesis (amino-acid biosynthesis) in Thiohalobacter thiocyanaticus.
